TRNA-queuosine biosynthesis in Thermotoga neapolitana DSM 4359

Class: tRNA modification. Proteins placed by automatic annotation (unreviewed entries).

Member: preQ1 synthase (EC 1.7.1.13). Genes: queF (CTN_1787, B9KAI0)
  7-aminomethyl-7-carbaguanine + 2 NADP(+) = 7-cyano-7-carbaguanine + 2 NADPH + 3 H(+) [RHEA:13409]
Member: S-adenosylmethionine:tRNA ribosyltransferase-isomerase (EC 2.4.99.17). Genes: queA (CTN_0091, B9KB71)
  7-aminomethyl-7-carbaguanosine(34) in tRNA + S-adenosyl-L-methionine = epoxyqueuosine(34) in tRNA + adenine + L-methionine + 2 H(+) [RHEA:32155]
Member: epoxyqueuosine reductase (EC 1.17.99.6). Genes: queH (CTN_1853, B9KAP6)
  epoxyqueuosine(34) in tRNA + AH2 = queuosine(34) in tRNA + A + H2O [RHEA:32159]
